Isopentenyl diphosphate biosynthesis via DXP pathway in Brachybacterium alimentarium

Class: Isoprenoid biosynthesis. Proteins placed by automatic annotation (unreviewed entries).

Sub-pathway: isopentenyl diphosphate from 1-deoxy-D-xylulose 5-phosphate
Step 1 of 6: 1-deoxy-D-xylulose-5-phosphate reductoisomerase (EC 1.1.1.267). Genes: dxr (CIK66_12055, A0A2A3YH76)
  2-C-methyl-D-erythritol 4-phosphate + NADP(+) = 1-deoxy-D-xylulose 5-phosphate + NADPH + H(+) [RHEA:13717]
Step 3 of 6: 4-(cytidine 5'-diphospho)-2-C-methyl-D-erythritol kinase (EC 2.7.1.148). Genes: ispE (CIK66_08130, A0A2A3YK62)
  4-CDP-2-C-methyl-D-erythritol + ATP = 4-CDP-2-C-methyl-D-erythritol 2-phosphate + ADP + H(+) [RHEA:18437]
Step 4 of 6: 2-C-methyl-D-erythritol 2,4-cyclodiphosphate synthase (EC 4.6.1.12). Genes: ispF (CIK66_06030, A0A2A3YM59)
  4-CDP-2-C-methyl-D-erythritol 2-phosphate = 2-C-methyl-D-erythritol 2,4-cyclic diphosphate + CMP [RHEA:23864]
Step 5 of 6: (E)-4-hydroxy-3-methylbut-2-enyl-diphosphate synthase (flavodoxin) (EC 1.17.7.3). Genes: ispG (CIK66_12065, A0A2A3YFX4)
  (2E)-4-hydroxy-3-methylbut-2-enyl diphosphate + oxidized [flavodoxin] + H2O + 2 H(+) = 2-C-methyl-D-erythritol 2,4-cyclic diphosphate + reduced [flavodoxin] [RHEA:43604]
Step 6 of 6: 4-hydroxy-3-methylbut-2-enyl diphosphate reductase (EC 1.17.7.4). Genes: ispH (CIK66_16035, A0A2A3YG46)
  isopentenyl diphosphate + 2 oxidized [2Fe-2S]-[ferredoxin] + H2O = (2E)-4-hydroxy-3-methylbut-2-enyl diphosphate + 2 reduced [2Fe-2S]-[ferredoxin] + 2 H(+) [RHEA:24488]
  dimethylallyl diphosphate + 2 oxidized [2Fe-2S]-[ferredoxin] + H2O = (2E)-4-hydroxy-3-methylbut-2-enyl diphosphate + 2 reduced [2Fe-2S]-[ferredoxin] + 2 H(+) [RHEA:24825]
